# Cytoskeleton organisation > microfilament network > actin-membrane compartment interaction > NET-type actin-membrane nexus protein families

Organism: Saccharum spontaneum
Source: MapMan bin assignment (PLAZA 5.0)

Cytoskeleton organisation > microfilament network > actin-membrane compartment interaction > NET-type actin-membrane nexus protein families > actin-binding protein (NET1) (11):
- Sspon.01G0043270-2D
- Sspon.02G0030670-1A
- Sspon.01G0045980-1B
- Sspon.02G0030670-3C
- Sspon.02G0030670-4D
- Sspon.01G0018210-1A
- Sspon.01G0043270-1B
- Sspon.01G0023980-1A
- Sspon.01G0023980-3D
- Sspon.02G0030670-1T
- Sspon.01G0023980-2C

Cytoskeleton organisation > microfilament network > actin-membrane compartment interaction > NET-type actin-membrane nexus protein families > actin-binding protein (NET2) (17):
- Sspon.07G0026970-2C
- Sspon.02G0000390-2B
- Sspon.07G0006060-3C
- Sspon.03G0007360-1A
- Sspon.02G0000390-1A
- Sspon.07G0026970-1B
- Sspon.03G0003200-3D
- Sspon.02G0000390-1T
- Sspon.03G0007360-2B
- Sspon.03G0003200-1A
- Sspon.07G0026970-1P
- Sspon.07G0006060-2B
- Sspon.03G0007360-3D
- Sspon.03G0003200-2C
- Sspon.03G0003200-1P
- Sspon.03G0042320-1C
- Sspon.07G0006060-1A

Cytoskeleton organisation > microfilament network > actin-membrane compartment interaction > NET-type actin-membrane nexus protein families > actin-binding protein (NET3) (3):
- Sspon.02G0001460-1A
- Sspon.02G0001460-2B
- Sspon.02G0001460-3C

Cytoskeleton organisation > microfilament network > actin-membrane compartment interaction > NET-type actin-membrane nexus protein families > actin-binding protein (NET4) (12):
- Sspon.03G0021610-2B
- Sspon.03G0021620-1A
- Sspon.03G0021620-1P
- Sspon.03G0021620-2B
- Sspon.03G0021620-3C
- Sspon.03G0021620-4D
- Sspon.03G0036170-1B
- Sspon.03G0036170-2D
- Sspon.07G0012030-1A
- Sspon.07G0012030-1P
- Sspon.07G0012030-2P
- Sspon.07G0012030-3D

Identifier: 20.2.5.1
Parent bin: Cytoskeleton organisation > microfilament network > actin-membrane compartment interaction
Child terms with annotated genes: Cytoskeleton organisation > microfilament network > actin-membrane compartment interaction > NET-type actin-membrane nexus protein families > actin-binding protein (NET1) (11); Cytoskeleton organisation > microfilament network > actin-membrane compartment interaction > NET-type actin-membrane nexus protein families > actin-binding protein (NET2) (17); Cytoskeleton organisation > microfilament network > actin-membrane compartment interaction > NET-type actin-membrane nexus protein families > actin-binding protein (NET3) (3); Cytoskeleton organisation > microfilament network > actin-membrane compartment interaction > NET-type actin-membrane nexus protein families > actin-binding protein (NET4) (12)
